Organism: Sphingopyxis fribergensis. Proteins placed by automatic annotation (unreviewed entries).

Sub-pathway: FMN from riboflavin (ATP route)
Step 1 of 1: riboflavin kinase (EC 2.7.1.26); FAD synthase (EC 2.7.7.2). Genes: SKP52_19010 (A0A0A7PKT7)
  riboflavin + ATP = FMN + ADP + H(+) [RHEA:14357]
  FMN + ATP + H(+) = FAD + diphosphate [RHEA:17237]

Pathway: FMN biosynthesis (cofactor biosynthesis) in Sphingopyxis fribergensis.
